Organism: Campylobacter massiliensis. Proteins placed by automatic annotation (unreviewed entries).

Sub-pathway: L-homoserine from L-aspartate
Step 1 of 3: aspartate kinase (EC 2.7.2.4). Genes: H7R39_07370 (A0A842JAE9)
  L-aspartate + ATP = 4-phospho-L-aspartate + ADP [RHEA:23776]
Step 2 of 3: aspartate-semialdehyde dehydrogenase (EC 1.2.1.11). Genes: asd (H7R39_03075, A0A842J3A7)
  L-aspartate 4-semialdehyde + phosphate + NADP(+) = 4-phospho-L-aspartate + NADPH + H(+) [RHEA:24284]
Step 3 of 3: homoserine dehydrogenase (EC 1.1.1.3). Genes: H7R39_03910 (A0A842J8R6)
  L-homoserine + NADP(+) = L-aspartate 4-semialdehyde + NADPH + H(+) [RHEA:15761]

Sub-pathway: L-methionine from L-homocysteine (MetE route)
Step 1 of 1: 5-methyltetrahydropteroyltriglutamate--homocysteine S-methyltransferase (EC 2.1.1.14). Genes: metE (H7R39_04610, A0A842JBU3)
  5-methyltetrahydropteroyltri-L-glutamate + L-homocysteine = tetrahydropteroyltri-L-glutamate + L-methionine [RHEA:21196]

Sub-pathway: O-acetyl-L-homoserine from L-homoserine
Step 1 of 1: homoserine O-acetyltransferase (EC 2.3.1.31). Genes: metXA (H7R39_09945, A0A842J6K4)
  L-homoserine + acetyl-CoA = O-acetyl-L-homoserine + CoA [RHEA:13701]

Pathway: L-methionine biosynthesis via de novo pathway (amino-acid biosynthesis) in Campylobacter massiliensis.
